Organism: Mus musculus (translated from human by orthology)

Regulation collected from pathway and interaction resources:
- Binding partners, no direction known: Uba52 [DIP, HINT; PMID 24896179, 25621951]; Ubb [DIP, HINT; PMID 24896179, 25621951, 28945249]; Ubc [BioGRID, DIP, HINT; PMID 28945247, 32484330, 24896179, 25621951, 25527291, 29576527, 34129829]

Target: Usp30
Identifier: Q3UN04
Protein name: Ubiquitin carboxyl-terminal hydrolase 30